Organism: Utricularia gibba
Source: MapMan bin assignment (PLAZA 5.0)

Genes assigned to this bin (1):
- unitig_736.g22790

MapMan bin: Protein translocation > peroxisome > importomer translocation system > receptor polyubiquitination system > component Pex2
Identifier: 23.4.1.4.1
Parent bin: Protein translocation > peroxisome > importomer translocation system > receptor polyubiquitination system
